miR-146 (seed GAGAACU)
Xenopus tropicalis, TargetScanHuman 8.0

Members: xtr-miR-146a UGAGAACUGAAUUCCAUAGGUU; xtr-miR-146b UGAGAACUGAAUUCCAUGGACU

Method: default predictions from seed matches in 3' UTRs; a lower score predicts stronger repression; sites lie in this species' sequence aligned to the human 3' UTR, and genes are matched by the human symbol

Cumulative weighted context++ score -0.4 or lower (2):
- klf4 (KLF transcription factor 4)
- polr3h (polymerase (RNA) III (DNA directed) polypeptide H (22.9kD))

Score weaker than -0.2, or not scored (14):
dlgap2 dusp16 zfyve1 znrf3 robo1 rims2 mark1 runx1t1 lcor fryl hipk3 slitrk3 zfp36l2 tubb6
